Organism: Chlamydomonas reinhardtii
Source: MapMan bin assignment (MapMan 3, JGI v5.5)

Subgroup 1 (1):
- CHLRE_03g148250v5 (uncharacterized protein)

MapMan bin: transport > p- and v-ATPases > H+-transporting two-sector ATPase;RNA > regulation of transcription > unclassified;RNA
Parent bin: transport > p- and v-ATPases > H+-transporting two-sector ATPase;RNA > regulation of transcription
Child terms with annotated genes: transport > p- and v-ATPases > H+-transporting two-sector ATPase;RNA > regulation of transcription > unclassified;RNA > regulation of transcription (1)
